# Sevir.5G111800 targets (part 1 of 2)

Organism: Setaria viridis
Source: PlantRegMap
Method: promoter motif matches that lie in conserved elements or pass the FunTFBS conservation filter

Targets with a functional binding site (FunTFBS) (319):
Sevir.2G332700, Sevir.7G165500, Sevir.5G394000, Sevir.9G249700, Sevir.3G303900, Sevir.4G060700, Sevir.1G322500, Sevir.5G099200, Sevir.3G164100, Sevir.5G293500, Sevir.6G162800, Sevir.5G319700, Sevir.9G059500, Sevir.3G019300, Sevir.9G200200, Sevir.2G423200, Sevir.5G125300, Sevir.7G231300, Sevir.9G118700, Sevir.1G375900, Sevir.2G356000, Sevir.3G198400, Sevir.9G519900, Sevir.4G025300, Sevir.2G392500,
Sevir.2G136500, Sevir.7G011100, Sevir.3G214700, Sevir.3G302100, Sevir.7G214700, Sevir.7G077000, Sevir.7G308300, Sevir.9G263800, Sevir.6G049300, Sevir.4G019100, Sevir.7G121100, Sevir.1G296600, Sevir.4G015000, Sevir.9G236900, Sevir.5G139700, Sevir.5G318700, Sevir.7G186000, Sevir.3G320500, Sevir.8G151200, Sevir.2G187000, Sevir.4G048600, Sevir.1G377400, Sevir.5G336000, Sevir.1G248400, Sevir.9G225300,
Sevir.4G026600, Sevir.1G035400, Sevir.5G078500, Sevir.2G199400, Sevir.5G297400, Sevir.3G154200, Sevir.5G435800, Sevir.7G070500, Sevir.7G125500, Sevir.3G145400, Sevir.6G073900, Sevir.5G439200, Sevir.3G358800, Sevir.1G328600, Sevir.6G084100, Sevir.4G099300, Sevir.9G214800, Sevir.4G198400, Sevir.3G144100, Sevir.5G130400, Sevir.9G233300, Sevir.9G099700, Sevir.3G245000, Sevir.2G274800, Sevir.8G087500,
Sevir.2G027000, Sevir.1G158200, Sevir.3G171900, Sevir.9G402800, Sevir.4G057800, Sevir.3G144700, Sevir.3G107900, Sevir.7G085300, Sevir.5G024900, Sevir.7G186700, Sevir.7G211200, Sevir.4G246000, Sevir.5G078300, Sevir.2G319100, Sevir.6G113900, Sevir.5G331200, Sevir.4G136200, Sevir.7G089500, Sevir.4G269200, Sevir.8G132600, Sevir.4G136300, Sevir.1G218600, Sevir.5G254600, Sevir.5G216500, Sevir.4G284100,
Sevir.7G230900, Sevir.5G228200, Sevir.7G269000, Sevir.9G522700, Sevir.3G033500, Sevir.8G178100, Sevir.7G112000, Sevir.4G094700, Sevir.2G284900, Sevir.8G000800, Sevir.2G395600, Sevir.4G002500, Sevir.7G083200, Sevir.2G435600, Sevir.4G105300, Sevir.3G255700, Sevir.9G324500, Sevir.8G035300, Sevir.5G222900, Sevir.2G404600, Sevir.9G019400, Sevir.5G106000, Sevir.6G018400, Sevir.9G279100, Sevir.5G176600,
Sevir.1G260200, Sevir.2G288700, Sevir.4G288000, Sevir.7G164000, Sevir.3G271700, Sevir.2G395500, Sevir.9G401400, Sevir.9G441000, Sevir.4G019000, Sevir.9G553600, Sevir.2G401000, Sevir.9G070400, Sevir.4G107600, Sevir.9G557000, Sevir.7G214800, Sevir.9G463700, Sevir.8G201900, Sevir.2G037900, Sevir.3G284100, Sevir.8G237600, Sevir.7G119800, Sevir.1G359200, Sevir.9G015300, Sevir.5G413400, Sevir.2G170300,
Sevir.2G369200, Sevir.9G025700, Sevir.9G451300, Sevir.1G101400, Sevir.1G294800, Sevir.5G475300, Sevir.5G042500, Sevir.5G035400, Sevir.2G041700, Sevir.2G032100, Sevir.6G206600, Sevir.4G018900, Sevir.9G089300, Sevir.9G212000, Sevir.3G130400, Sevir.5G164400, Sevir.9G007500, Sevir.1G339800, Sevir.2G082200, Sevir.3G113900, Sevir.6G035100, Sevir.9G067800, Sevir.2G329900, Sevir.9G500200, Sevir.8G247300,
Sevir.1G221000, Sevir.9G190900, Sevir.2G202100, Sevir.9G203700, Sevir.7G131800, Sevir.6G158200, Sevir.9G359400, Sevir.1G073500, Sevir.9G027800, Sevir.7G106900, Sevir.5G313100, Sevir.3G121600, Sevir.1G197300, Sevir.2G027100, Sevir.6G162700, Sevir.9G378300, Sevir.9G089700, Sevir.1G299400, Sevir.3G355900, Sevir.1G370000, Sevir.1G359300, Sevir.3G201300, Sevir.4G220700, Sevir.6G229300, Sevir.9G263400,
Sevir.6G166400, Sevir.2G358800, Sevir.7G295000, Sevir.2G032200, Sevir.1G120600, Sevir.9G221200, Sevir.4G075300, Sevir.5G350500, Sevir.8G197200, Sevir.9G257100, Sevir.5G126800, Sevir.4G146800, Sevir.7G294100, Sevir.2G260400, Sevir.1G076600, Sevir.2G367200, Sevir.2G091100, Sevir.9G028400, Sevir.8G199300, Sevir.7G129500, Sevir.9G017700, Sevir.9G415700, Sevir.5G058300, Sevir.8G065500, Sevir.7G130100,
Sevir.3G373600, Sevir.9G304200, Sevir.9G439900, Sevir.6G153100, Sevir.6G112800, Sevir.4G269600, Sevir.8G119900, Sevir.1G263900, Sevir.9G439200, Sevir.3G181100, Sevir.9G396000, Sevir.5G427200, Sevir.6G229800, Sevir.2G082300, Sevir.8G194200, Sevir.6G039600, Sevir.4G235800, Sevir.1G030900, Sevir.1G258500, Sevir.3G149200, Sevir.7G163700, Sevir.9G203800, Sevir.6G185300, Sevir.2G295100, Sevir.1G049200,
Sevir.2G072000, Sevir.1G328700, Sevir.2G102700, Sevir.8G248200, Sevir.7G094600, Sevir.2G293900, Sevir.9G236800, Sevir.9G407000, Sevir.4G018600, Sevir.2G198400, Sevir.8G199200, Sevir.9G088600, Sevir.6G015300, Sevir.6G046700, Sevir.1G155800, Sevir.6G115100, Sevir.5G258300, Sevir.3G105900, Sevir.2G198500, Sevir.5G427100, Sevir.7G126800, Sevir.4G256000, Sevir.5G256700, Sevir.9G176800, Sevir.9G176900,
Sevir.5G422200, Sevir.9G007600, Sevir.4G200200, Sevir.2G011900, Sevir.1G060100, Sevir.1G035500, Sevir.6G035200, Sevir.5G266900, Sevir.5G317100, Sevir.4G231800, Sevir.3G392300, Sevir.8G056000, Sevir.3G166400, Sevir.3G002100, Sevir.7G012400, Sevir.3G128200, Sevir.6G243000, Sevir.1G051100, Sevir.1G252000, Sevir.2G183800, Sevir.9G089800, Sevir.9G436300, Sevir.2G327700, Sevir.2G042400, Sevir.2G303300,
Sevir.1G085000, Sevir.9G295300, Sevir.6G044400, Sevir.9G540200, Sevir.8G172100, Sevir.9G187100, Sevir.5G346400, Sevir.9G307900, Sevir.6G184200, Sevir.2G423300, Sevir.5G191100, Sevir.2G323600, Sevir.9G419500, Sevir.1G105700, Sevir.6G186200, Sevir.9G518100, Sevir.9G395900, Sevir.6G014200, Sevir.9G170100

Targets with a motif in a conserved element (1617):
Sevir.1G000300, Sevir.1G001100, Sevir.1G002000, Sevir.1G002100, Sevir.1G009700, Sevir.1G016000, Sevir.1G020600, Sevir.1G023500, Sevir.1G024600, Sevir.1G029200, Sevir.1G038800, Sevir.1G042100, Sevir.1G046900, Sevir.1G051200, Sevir.1G051800, Sevir.1G053200, Sevir.1G054300, Sevir.1G054400, Sevir.1G055400, Sevir.1G056400, Sevir.1G057000, Sevir.1G058000, Sevir.1G058400, Sevir.1G058500, Sevir.1G064400,
Sevir.1G065200, Sevir.1G066200, Sevir.1G067700, Sevir.1G067900, Sevir.1G068600, Sevir.1G068800, Sevir.1G069300, Sevir.1G074100, Sevir.1G080500, Sevir.1G084100, Sevir.1G085900, Sevir.1G086500, Sevir.1G087100, Sevir.1G088300, Sevir.1G088400, Sevir.1G088800, Sevir.1G089600, Sevir.1G090500, Sevir.1G090600, Sevir.1G092400, Sevir.1G093300, Sevir.1G093500, Sevir.1G096200, Sevir.1G097000, Sevir.1G098600,
Sevir.1G099100, Sevir.1G100000, Sevir.1G100400, Sevir.1G103500, Sevir.1G104100, Sevir.1G104700, Sevir.1G104800, Sevir.1G105000, Sevir.1G113500, Sevir.1G115800, Sevir.1G115900, Sevir.1G117200, Sevir.1G118800, Sevir.1G119800, Sevir.1G123400, Sevir.1G125000, Sevir.1G125900, Sevir.1G128700, Sevir.1G130300, Sevir.1G131700, Sevir.1G133000, Sevir.1G136400, Sevir.1G140500, Sevir.1G140600, Sevir.1G144400,
Sevir.1G151000, Sevir.1G156300, Sevir.1G161100, Sevir.1G167500, Sevir.1G169900, Sevir.1G170000, Sevir.1G172300, Sevir.1G172400, Sevir.1G174300, Sevir.1G175900, Sevir.1G176000, Sevir.1G176400, Sevir.1G177600, Sevir.1G180400, Sevir.1G182000, Sevir.1G182100, Sevir.1G187600, Sevir.1G188400, Sevir.1G195200, Sevir.1G195300, Sevir.1G195700, Sevir.1G197700, Sevir.1G199400, Sevir.1G199500, Sevir.1G199600,
Sevir.1G200400, Sevir.1G201900, Sevir.1G202300, Sevir.1G203000, Sevir.1G203100, Sevir.1G203400, Sevir.1G204100, Sevir.1G206200, Sevir.1G206500, Sevir.1G209800, Sevir.1G212600, Sevir.1G213800, Sevir.1G215000, Sevir.1G215700, Sevir.1G217300, Sevir.1G217800, Sevir.1G218100, Sevir.1G219400, Sevir.1G220900, Sevir.1G221100, Sevir.1G228000, Sevir.1G228800, Sevir.1G230600, Sevir.1G232800, Sevir.1G232900,
Sevir.1G233600, Sevir.1G241000, Sevir.1G241200, Sevir.1G242300, Sevir.1G243900, Sevir.1G244500, Sevir.1G244700, Sevir.1G246200, Sevir.1G249700, Sevir.1G253400, Sevir.1G253500, Sevir.1G257600, Sevir.1G257800, Sevir.1G258800, Sevir.1G258900, Sevir.1G261500, Sevir.1G262000, Sevir.1G262600, Sevir.1G263500, Sevir.1G264500, Sevir.1G269500, Sevir.1G274400, Sevir.1G275700, Sevir.1G277600, Sevir.1G278400,
Sevir.1G279200, Sevir.1G283200, Sevir.1G286500, Sevir.1G294300, Sevir.1G298900, Sevir.1G300000, Sevir.1G301200, Sevir.1G301800, Sevir.1G302100, Sevir.1G302200, Sevir.1G302600, Sevir.1G302700, Sevir.1G303100, Sevir.1G308000, Sevir.1G310000, Sevir.1G311100, Sevir.1G311200, Sevir.1G313800, Sevir.1G313900, Sevir.1G315900, Sevir.1G316000, Sevir.1G316300, Sevir.1G317100, Sevir.1G319900, Sevir.1G320100,
Sevir.1G320200, Sevir.1G320600, Sevir.1G320700, Sevir.1G322600, Sevir.1G323700, Sevir.1G328100, Sevir.1G329700, Sevir.1G334900, Sevir.1G336500, Sevir.1G337300, Sevir.1G338000, Sevir.1G338200, Sevir.1G338300, Sevir.1G338600, Sevir.1G342600, Sevir.1G344800, Sevir.1G348200, Sevir.1G349500, Sevir.1G349800, Sevir.1G350800, Sevir.1G353900, Sevir.1G354800, Sevir.1G355200, Sevir.1G355300, Sevir.1G356400,
Sevir.1G356800, Sevir.1G357600, Sevir.1G357700, Sevir.1G358700, Sevir.1G360300, Sevir.1G361700, Sevir.1G362700, Sevir.1G362800, Sevir.1G364000, Sevir.1G364400, Sevir.1G364900, Sevir.1G365800, Sevir.1G365900, Sevir.1G367400, Sevir.1G369600, Sevir.1G370500, Sevir.1G370700, Sevir.1G370800, Sevir.1G371900, Sevir.1G372000, Sevir.1G374000, Sevir.1G375300, Sevir.1G376400, Sevir.1G376500, Sevir.1G377500,
Sevir.1G380600, Sevir.1G380700, Sevir.1G381000, Sevir.1G381200, Sevir.1G382100, Sevir.1G383500, Sevir.1G384000, Sevir.1G384200, Sevir.1G385300, Sevir.1G385500, Sevir.1G385600, Sevir.2G000700, Sevir.2G007400, Sevir.2G008000, Sevir.2G011000, Sevir.2G015300, Sevir.2G016900, Sevir.2G017900, Sevir.2G018300, Sevir.2G019200, Sevir.2G021600, Sevir.2G023700, Sevir.2G024200, Sevir.2G028500, Sevir.2G028800,
Sevir.2G032300, Sevir.2G040300, Sevir.2G040700, Sevir.2G043900, Sevir.2G045600, Sevir.2G047000, Sevir.2G047100, Sevir.2G047300, Sevir.2G047500, Sevir.2G047600, Sevir.2G050500, Sevir.2G052500, Sevir.2G057800, Sevir.2G059700, Sevir.2G063000, Sevir.2G063300, Sevir.2G064800, Sevir.2G065200, Sevir.2G069300, Sevir.2G069900, Sevir.2G071000, Sevir.2G075900, Sevir.2G079000, Sevir.2G085200, Sevir.2G086500,
Sevir.2G090100, Sevir.2G091700, Sevir.2G091800, Sevir.2G093100, Sevir.2G097500, Sevir.2G100000, Sevir.2G103100, Sevir.2G107000, Sevir.2G113700, Sevir.2G115700, Sevir.2G121300, Sevir.2G123500, Sevir.2G125500, Sevir.2G129200, Sevir.2G132700, Sevir.2G134400, Sevir.2G135200, Sevir.2G135300, Sevir.2G136900, Sevir.2G139600, Sevir.2G141900, Sevir.2G144600, Sevir.2G144700, Sevir.2G147200, Sevir.2G149900,
Sevir.2G150000, Sevir.2G162700, Sevir.2G182900, Sevir.2G184200, Sevir.2G189800, Sevir.2G192800, Sevir.2G193000, Sevir.2G201400, Sevir.2G201800, Sevir.2G204000, Sevir.2G212300, Sevir.2G212800, Sevir.2G217400, Sevir.2G222500, Sevir.2G225900, Sevir.2G236600, Sevir.2G236700, Sevir.2G237100, Sevir.2G238700, Sevir.2G239600, Sevir.2G243100, Sevir.2G247600, Sevir.2G247700, Sevir.2G248400, Sevir.2G251200,
Sevir.2G251300, Sevir.2G252700, Sevir.2G256400, Sevir.2G258000, Sevir.2G260700, Sevir.2G261500, Sevir.2G264000, Sevir.2G264100, Sevir.2G264800, Sevir.2G265400, Sevir.2G270900, Sevir.2G274600, Sevir.2G275200, Sevir.2G277000, Sevir.2G282200, Sevir.2G283400, Sevir.2G288100, Sevir.2G288300, Sevir.2G292000, Sevir.2G292100, Sevir.2G296300, Sevir.2G297200, Sevir.2G298500, Sevir.2G298900, Sevir.2G301500,
Sevir.2G302100, Sevir.2G302200, Sevir.2G305200, Sevir.2G305800, Sevir.2G307900, Sevir.2G311900, Sevir.2G313000, Sevir.2G314200, Sevir.2G314400, Sevir.2G314500, Sevir.2G315700, Sevir.2G318100, Sevir.2G318300, Sevir.2G318500, Sevir.2G318600, Sevir.2G318700, Sevir.2G325600, Sevir.2G325700, Sevir.2G327200, Sevir.2G327300, Sevir.2G328100, Sevir.2G329800, Sevir.2G330100, Sevir.2G331200, Sevir.2G331300,
Sevir.2G332300, Sevir.2G332800, Sevir.2G333200, Sevir.2G343000, Sevir.2G343500, Sevir.2G344600, Sevir.2G347200, Sevir.2G349100, Sevir.2G349200, Sevir.2G352900, Sevir.2G353300, Sevir.2G353500, Sevir.2G356300, Sevir.2G356500, Sevir.2G358400, Sevir.2G359100, Sevir.2G361700, Sevir.2G363500, Sevir.2G363600, Sevir.2G365100, Sevir.2G372400, Sevir.2G372500, Sevir.2G377300, Sevir.2G377600, Sevir.2G381000,
Sevir.2G381100, Sevir.2G381200, Sevir.2G383800, Sevir.2G384100, Sevir.2G384400, Sevir.2G389300, Sevir.2G389500, Sevir.2G391900, Sevir.2G394600, Sevir.2G396200, Sevir.2G397900, Sevir.2G398000, Sevir.2G401300, Sevir.2G404100, Sevir.2G405000, Sevir.2G405700, Sevir.2G407800, Sevir.2G408300, Sevir.2G410200, Sevir.2G413900, Sevir.2G417900, Sevir.2G419700, Sevir.2G420000, Sevir.2G420400, Sevir.2G420800,
Sevir.2G420900, Sevir.2G421000, Sevir.2G425400, Sevir.2G425800, Sevir.2G425900, Sevir.2G428600, Sevir.2G429700, Sevir.2G431200, Sevir.2G433700, Sevir.2G434000, Sevir.2G435300, Sevir.2G435500, Sevir.2G437600, Sevir.2G437800, Sevir.2G438200, Sevir.2G439800, Sevir.2G441700, Sevir.2G441800, Sevir.2G443400, Sevir.2G447400, Sevir.2G448700, Sevir.2G449500, Sevir.2G453700, Sevir.2G454500, Sevir.2G455400,
Sevir.2G455500, Sevir.3G001800, Sevir.3G001900, Sevir.3G004700, Sevir.3G005300, Sevir.3G014200, Sevir.3G015900, Sevir.3G016500, Sevir.3G017700, Sevir.3G018000, Sevir.3G019900, Sevir.3G020000, Sevir.3G021500, Sevir.3G026800, Sevir.3G027200, Sevir.3G027300, Sevir.3G031900, Sevir.3G036800, Sevir.3G040400, Sevir.3G040500, Sevir.3G040800, Sevir.3G045300, Sevir.3G056800, Sevir.3G056900, Sevir.3G063000,
Sevir.3G063200, Sevir.3G063300, Sevir.3G065200, Sevir.3G067900, Sevir.3G068500, Sevir.3G075600, Sevir.3G075700, Sevir.3G080200, Sevir.3G081500, Sevir.3G087000, Sevir.3G087100, Sevir.3G088800, Sevir.3G091800, Sevir.3G097300, Sevir.3G097400, Sevir.3G099400, Sevir.3G101200, Sevir.3G105400, Sevir.3G107700, Sevir.3G108900, Sevir.3G124500, Sevir.3G124800, Sevir.3G127200, Sevir.3G128500, Sevir.3G139200,
Sevir.3G140700, Sevir.3G144200, Sevir.3G147200, Sevir.3G147700, Sevir.3G148500, Sevir.3G152700, Sevir.3G156600, Sevir.3G163900, Sevir.3G164000, Sevir.3G166900, Sevir.3G167400, Sevir.3G167500, Sevir.3G167900, Sevir.3G170200, Sevir.3G170800, Sevir.3G176500, Sevir.3G177700, Sevir.3G178000, Sevir.3G180500, Sevir.3G181600, Sevir.3G184400, Sevir.3G189200, Sevir.3G189700, Sevir.3G190200, Sevir.3G191000,
Sevir.3G193800, Sevir.3G195400, Sevir.3G197800, Sevir.3G199700, Sevir.3G201700, Sevir.3G201800, Sevir.3G211300, Sevir.3G211500, Sevir.3G211800, Sevir.3G215400, Sevir.3G230800, Sevir.3G231000, Sevir.3G231900, Sevir.3G237700, Sevir.3G241000, Sevir.3G241100, Sevir.3G243900, Sevir.3G244500, Sevir.3G248800, Sevir.3G254400, Sevir.3G255200, Sevir.3G259700, Sevir.3G259900, Sevir.3G263600, Sevir.3G264200,
Sevir.3G265500, Sevir.3G265600, Sevir.3G269600, Sevir.3G273700, Sevir.3G276500, Sevir.3G279300, Sevir.3G283900, Sevir.3G289900, Sevir.3G291200, Sevir.3G292200, Sevir.3G294400, Sevir.3G297400, Sevir.3G302800, Sevir.3G306000, Sevir.3G309600, Sevir.3G310400, Sevir.3G316400, Sevir.3G319300, Sevir.3G322300, Sevir.3G323200, Sevir.3G323500, Sevir.3G326200, Sevir.3G327100, Sevir.3G328900, Sevir.3G332100,
Sevir.3G333500, Sevir.3G334500, Sevir.3G335800, Sevir.3G336000, Sevir.3G339400, Sevir.3G339800, Sevir.3G341100, Sevir.3G342100, Sevir.3G343900, Sevir.3G344100, Sevir.3G348600, Sevir.3G348900, Sevir.3G349000, Sevir.3G351300, Sevir.3G352700, Sevir.3G355100, Sevir.3G358600, Sevir.3G358900, Sevir.3G359300, Sevir.3G360000, Sevir.3G361300, Sevir.3G361400, Sevir.3G363200, Sevir.3G365400, Sevir.3G365500,
Sevir.3G365600, Sevir.3G366500, Sevir.3G368300, Sevir.3G371100, Sevir.3G371600, Sevir.3G374100, Sevir.3G374200, Sevir.3G376500, Sevir.3G377600, Sevir.3G378700, Sevir.3G379100, Sevir.3G381300, Sevir.3G387800, Sevir.3G388200, Sevir.3G389600, Sevir.3G390200, Sevir.3G391100, Sevir.3G391600, Sevir.3G392100, Sevir.3G397500, Sevir.3G400100, Sevir.3G402300, Sevir.3G402500, Sevir.3G404800, Sevir.3G405600,
Sevir.3G405900, Sevir.3G410200, Sevir.3G410300, Sevir.3G410700, Sevir.3G411400, Sevir.3G415100, Sevir.3G419300, Sevir.3G423300, Sevir.3G424900, Sevir.3G427200, Sevir.4G001100, Sevir.4G004600, Sevir.4G013200, Sevir.4G013700, Sevir.4G018000, Sevir.4G018700, Sevir.4G025700, Sevir.4G028000, Sevir.4G034800, Sevir.4G037100, Sevir.4G037200, Sevir.4G039800, Sevir.4G040000, Sevir.4G040400, Sevir.4G043600
